MapMan bin: Protein modification > phosphorylation > CMGC protein kinase superfamily > protein kinase (GSK)
Species: Capsicum annuum
Database: MapMan bin assignment (PLAZA 5.0)
Identifier: 18.4.3.4
Parent bin: Protein modification > phosphorylation > CMGC protein kinase superfamily

Genes assigned to this bin (9):
- CAN.G1360.21
- CAN.G1374.9
- CAN.G170.23
- CAN.G206.13
- CAN.G360.13
- CAN.G411.70
- CAN.G76.7
- CAN.G855.14
- CAN.G866.25
